L-threonine biosynthesis in Segatella copri DSM 18205

Class: Amino-acid biosynthesis. Proteins placed by automatic annotation (unreviewed entries).

Sub-pathway: L-threonine from L-aspartate
Step 1 of 5: aspartate kinase (EC 2.7.2.4). Genes: PREVCOP_03722 (D1P965)
  L-aspartate + ATP = 4-phospho-L-aspartate + ADP [RHEA:23776]
Step 1 of 5: aspartate kinase (EC 2.7.2.4); homoserine dehydrogenase (EC 1.1.1.3). Genes: PREVCOP_06054 (D1PFP6)
  L-aspartate + ATP = 4-phospho-L-aspartate + ADP [RHEA:23776]
  L-homoserine + NAD(+) = L-aspartate 4-semialdehyde + NADH + H(+) [RHEA:15757]
  L-homoserine + NADP(+) = L-aspartate 4-semialdehyde + NADPH + H(+) [RHEA:15761]
Step 2 of 5: aspartate-semialdehyde dehydrogenase (EC 1.2.1.11). Genes: asd (PREVCOP_05587, D1PED9)
  L-aspartate 4-semialdehyde + phosphate + NADP(+) = 4-phospho-L-aspartate + NADPH + H(+) [RHEA:24284]
Step 5 of 5: threonine synthase (EC 4.2.3.1). Genes: thrC (PREVCOP_06056, D1PFP8)
  O-phospho-L-homoserine + H2O = L-threonine + phosphate [RHEA:10840]
